A KEGG organism pathway
Organism: Candidatus Johnevansia muelleri (Prokaryotes > Bacteria > other Gammaproteobacteria > Johnevansia)
Derived from the reference map by orthology, which does not show that the pathway is active here.

Reactions
Succinate <=> Fumarate. Quinone + Succinate <=> Hydroquinone + Fumarate (R02164, EC 1.3.5.1). Catalysed by succinate dehydrogenase flavoprotein subunit: sdhA (CEM_125); succinate dehydrogenase iron-sulfur subunit: sdhB (CEM_126); succinate dehydrogenase cytochrome b subunit: sdhC (CEM_123); succinate dehydrogenase membrane anchor subunit: sdhD (CEM_124).
Fumarate <=> (S)-Malate. (S)-Malate <=> Fumarate + H2O (R01082, EC 4.2.1.2). Catalysed by fumarate hydratase, class II: fumC (CEM_194).
Succinate => Succinyl-CoA. ATP + Succinate + CoA <=> ADP + Orthophosphate + Succinyl-CoA (R00405, EC 6.2.1.5). Catalysed by succinyl-CoA synthetase alpha subunit: sucD (CEM_131); succinyl-CoA synthetase beta subunit: sucC (CEM_130).
10-Formyltetrahydrofolate => 5,10-Methenyltetrahydrofolate. 5,10-Methenyltetrahydrofolate + H2O <=> 10-Formyltetrahydrofolate + H+ (R01655, EC 3.5.4.9). Catalysed by methylenetetrahydrofolate dehydrogenase (NADP+) / methenyltetrahydrofolate cyclohydrolase: folD (CEM_331).
5,10-Methenyltetrahydrofolate => 5,10-Methylenetetrahydrofolate. 5,10-Methylenetetrahydrofolate + NADP+ <=> 5,10-Methenyltetrahydrofolate + NADPH (R01220, EC 1.5.1.5). Catalysed by methylenetetrahydrofolate dehydrogenase (NADP+) / methenyltetrahydrofolate cyclohydrolase: folD.
5,10-Methylenetetrahydrofolate => 5-Methyltetrahydrofolate. 5-Methyltetrahydrofolate + NAD+ <=> 5,10-Methylenetetrahydrofolate + NADH + H+ (R07168, EC 1.5.1.54). Catalysed by methylenetetrahydrofolate reductase (NADH): metF (CEM_226).

This pathway is Carbon fixation pathways in prokaryotes - Candidatus Johnevansia muelleri.
KEGG pathway eme00720
Class: Metabolism > Energy metabolism
